Galactose metabolism in Oesophagostomum dentatum

Class: Carbohydrate metabolism. Proteins placed by automatic annotation (unreviewed entries).

Member: aldose 1-epimerase (EC 5.1.3.3). Genes: OESDEN_24846 (A0A0B1RR34), OESDEN_21950 (A0A0B1S0F7), OESDEN_16729 (A0A0B1SI55), OESDEN_08204 (A0A0B1T7Y0)
  alpha-D-galactose = beta-D-galactose [RHEA:28675]
